MapMan bin: Cell wall organisation > pectin > rhamnogalacturonan I > biosynthesis > beta-1,4-galactosyltransferase
Species: Spirodela polyrhiza
Database: MapMan bin assignment (PLAZA 5.0)
Identifier: 21.3.2.1.3
Parent bin: Cell wall organisation > pectin > rhamnogalacturonan I > biosynthesis

Genes assigned to this bin (2):
- Spipo12G0041000
- Spipo5G0045900
